Organism: Actinidia chinensis
Source: MapMan bin assignment (PLAZA 5.0)

Genes assigned to this bin (3):
- Actinidia07005
- Actinidia18374
- Actinidia24486

MapMan bin: RNA biosynthesis > RNA polymerase II-dependent transcription > transcription initiation > TATA box-binding protein (TBP) regulation > NC2 regulator heterodimer > component alpha
Identifier: 15.3.3.6.1.1
Parent bin: RNA biosynthesis > RNA polymerase II-dependent transcription > transcription initiation > TATA box-binding protein (TBP) regulation > NC2 regulator heterodimer
